Organism: Arabidopsis thaliana
Source: MapMan bin assignment (PLAZA 5.0)

Genes assigned to this bin (1):
- CARB (carbamoyl phosphate synthetase B)

MapMan bin: Nucleotide metabolism > pyrimidines > de novo biosynthesis > carbamoyl phosphate synthetase heterodimer > large subunit
Identifier: 6.2.1.1.1
Parent bin: Nucleotide metabolism > pyrimidines > de novo biosynthesis > carbamoyl phosphate synthetase heterodimer
